Acetyl-CoA biosynthesis in Nocardioides seonyuensis

Class: Metabolic intermediate biosynthesis. Proteins placed by automatic annotation (unreviewed entries).

Sub-pathway: acetyl-CoA from acetate
Step 1 of 2: acetate kinase (EC 2.7.2.1). Genes: ackA (EXE58_10190, A0A4P7IG30)
  acetate + ATP = acetyl phosphate + ADP [RHEA:11352]
